Fatty acid and lipid metabolism

Organism: Echinochloa crus-galli
Source: Plant Reactome R-ECG-3906998; GO: lipid metabolic process (GO:0006629)

Inferred computationally, by protein orthology, from the curated rice pathway; names of forms and residue numbers follow that pathway's proteins.

Part of: Metabolism and regulation
Contains the pathways:
- Choline biosynthesis I (followed by: Choline biosynthesis III)
- Choline biosynthesis III
- Acyl-CoA synthetase pathway
- Cholesterol biosynthesis I
- Cholesterol biosynthesis II (via 24,25-dihydrolanosterol)
- Cholesterol biosynthesis III (via desmosterol)
- Glycolipid desaturation
- Lipid-A-precursor biosynthesis
- Cardiolipin biosynthesis
- Phospholipid biosynthesis I
- Sphingolipid metabolism

Members (sub-pathways included) (126): scaffold1.350, scaffold1.421, scaffold108.223, scaffold109.1, scaffold109.104, scaffold109.60, scaffold110.168, scaffold110.237, scaffold111.423, scaffold111.446, scaffold119.119, scaffold12.375, scaffold122.1, scaffold122.102, scaffold129.59, scaffold13.1000, scaffold13.1069, scaffold133.233, scaffold140.242, scaffold140.93, scaffold143.292, scaffold144.214, scaffold144.324, scaffold149.49, scaffold15.425, scaffold15.664, scaffold15.706, scaffold151.111, scaffold151.146, scaffold156.97, scaffold16.597, scaffold160.38, scaffold171.158, scaffold171.196, scaffold176.119, scaffold18.360, scaffold183.237, scaffold184.61, scaffold184.90, scaffold191.80, scaffold2.1097, scaffold2.1459, scaffold2.376, scaffold2.989, scaffold2.990, scaffold200.150, scaffold211.44, scaffold22.209, scaffold22.681, scaffold220.53, scaffold229.158, scaffold231.153, scaffold239.168, scaffold24.9, scaffold25.261, scaffold255.56, scaffold261.195, scaffold27.303, scaffold279.127, scaffold279.128, scaffold279.18, scaffold295.119, scaffold3.775, scaffold30.490, scaffold309.65, scaffold313.104, scaffold313.52, scaffold32.208, scaffold32.308, scaffold320.44, scaffold322.41, scaffold34.18, scaffold342.84, scaffold39.146, scaffold393.47, scaffold396.10, scaffold4.486, scaffold40.196, scaffold40.369, scaffold41.158, scaffold43.44, scaffold43.514, scaffold46.444, scaffold46.464, scaffold46.507, scaffold466.29, scaffold467.18, scaffold47.260, scaffold47.314, scaffold47.339, scaffold471.27, scaffold48.101, scaffold48.242, scaffold48.42, scaffold48.585, scaffold48.83, scaffold481.27, scaffold482.26, scaffold49.619, scaffold5.624, scaffold50.26, scaffold50.76, scaffold52.370, scaffold53.26, scaffold539.2, scaffold555.3, scaffold58.133, scaffold65.387, scaffold7.223, scaffold70.104, scaffold70.306, scaffold70.49, scaffold74.31, scaffold78.368, scaffold78.398, scaffold787.2, scaffold79.37, scaffold80.108, scaffold80.180, scaffold80.235, scaffold83.260, scaffold85.210, scaffold89.65, scaffold96.214, scaffold97.300, scaffold98.70